A KEGG organism pathway
Organism: Limosilactobacillus panis (Prokaryotes > Bacteria > Bacilli > Limosilactobacillus)
The steps and any description are KEGG's general ones. This genome's genes are matched to them by orthology.

[Reactions]
1-Acyl-sn-glycerol 3-phosphate => Phosphatidate. Phosphatidate + CoA <=> 1-Acyl-sn-glycerol 3-phosphate + Acyl-CoA (R02241, EC 2.3.1.51). Catalysed by 1-acyl-sn-glycerol-3-phosphate acyltransferase: KZE55_04395.
Glycerol => sn-Glycerol 3-phosphate. ATP + Glycerol <=> ADP + sn-Glycerol 3-phosphate (R00847, EC 2.7.1.30). Catalysed by glycerol kinase: glpK (KZE55_06220).
Acyl phosphate + sn-Glycerol 3-phosphate => 1-Acyl-sn-glycerol 3-phosphate. Acyl phosphate + sn-Glycerol 3-phosphate <=> 1-Acyl-sn-glycerol 3-phosphate + Orthophosphate (R12241, EC 2.3.1.275). Catalysed by acyl phosphate:glycerol-3-phosphate acyltransferase: plsY (KZE55_05160).
1,2-Diacyl-sn-glycerol => Phosphatidate. ATP + 1,2-Diacyl-sn-glycerol <=> ADP + Phosphatidate (R02240, EC 2.7.1.107). Catalysed by diacylglycerol kinase (ATP): KZE55_07525.
Diglucosyldiacylglycerol => Glycerophosphoglycoglycerolipid. Phosphatidylglycerol + Diglucosyldiacylglycerol <=> 1,2-Diacyl-sn-glycerol + Glycerophosphoglycoglycerolipid (R05081, EC 2.7.8.20). Catalysed by lipoteichoic acid synthase: KZE55_08580, KZE55_08835.
Digalactosyl-diacylglycerol => 1,2-Diacyl-3-beta-D-galactosyl-sn-glycerol. Digalactosyl-diacylglycerol + H2O <=> 1,2-Diacyl-3-beta-D-galactosyl-sn-glycerol + D-Galactose (R04470, EC 3.2.1.22). Catalysed by alpha-galactosidase: KZE55_01715, KZE55_09600.
1,2-Diacyl-sn-glycerol => 1,2-Diacyl-3-alpha-D-glucosyl-sn-glycerol. UDP-glucose + 1,2-Diacyl-sn-glycerol <=> UDP + 1,2-Diacyl-3-alpha-D-glucosyl-sn-glycerol (R10850, EC 2.4.1.337). Catalysed by 1,2-diacylglycerol 3-alpha-glucosyltransferase: KZE55_07200.
alpha-Kojibiosyldiacylglycerol => Glycerophosphoglycoglycerolipid. Phosphatidylglycerol + alpha-Kojibiosyldiacylglycerol <=> 1,2-Diacyl-sn-glycerol + Glycerophosphoglycoglycerolipid (R10849, EC 2.7.8.20). Catalysed by lipoteichoic acid synthase: KZE55_08580, KZE55_08835.
3-Hydroxypropanal => Propane-1,3-diol. Propane-1,3-diol + NAD+ <=> 3-Hydroxypropanal + NADH + H+ (R03119, EC 1.1.1.202). Catalysed by 1,3-propanediol dehydrogenase: KZE55_09950, KZE55_00185.
Acyl-[acyl-carrier protein] => Acyl phosphate. Acyl-[acyl-carrier protein] + Orthophosphate <=> Acyl phosphate + Acyl-carrier protein (R12240, EC 2.3.1.274). Catalysed by phosphate acyltransferase: plsX (KZE55_06350).

Name of this pathway: Glycerolipid metabolism - Limosilactobacillus panis
KEGG pathway lpas00561
Class: Metabolism > Lipid metabolism
